L-isoleucine biosynthesis in Pseudooceanicola albus

Class: Amino-acid biosynthesis. Proteins placed by automatic annotation (unreviewed entries).

Sub-pathway: 2-oxobutanoate from L-threonine
Step 1 of 1: threonine ammonia-lyase (EC 4.3.1.19). Genes: ilvA (GR170_02685, A0A6L7FZQ0)
  L-threonine = 2-oxobutanoate + NH4(+) [RHEA:22108]

Sub-pathway: 2-oxobutanoate from pyruvate
Step 1 of 3: (R)-citramalate synthase (EC 2.3.3.21). Genes: GR170_23835 (A0A6L7GCA0)
  pyruvate + acetyl-CoA + H2O = (3R)-citramalate + CoA + H(+) [RHEA:19045]

Sub-pathway: L-isoleucine from 2-oxobutanoate
Step 1 of 4: acetolactate synthase (EC 2.2.1.6). Genes: ilvN (GR170_03805, A0A6L7G0E1), GR170_03800 (A0A6L7G0P9)
  2 pyruvate + H(+) = (2S)-2-acetolactate + CO2 [RHEA:25249]
Step 2 of 4: ketol-acid reductoisomerase (NADP(+)) (EC 1.1.1.86); ketol-acid reductoisomerase [NAD(P)(+)] (EC 1.1.1.383). Genes: ilvC (GR170_14370, A0A6L7G6A5)
  (2R)-2,3-dihydroxy-3-methylbutanoate + NADP(+) = (2S)-2-acetolactate + NADPH + H(+) [RHEA:22068]
  (2R,3R)-2,3-dihydroxy-3-methylpentanoate + NADP(+) = (S)-2-ethyl-2-hydroxy-3-oxobutanoate + NADPH + H(+) [RHEA:13493]
Step 3 of 4: dihydroxy-acid dehydratase (EC 4.2.1.9). Genes: ilvD (GR170_15050, A0A6L7G5I9)
  (2R,3R)-2,3-dihydroxy-3-methylpentanoate = (S)-3-methyl-2-oxopentanoate + H2O [RHEA:27694]
  (2R)-2,3-dihydroxy-3-methylbutanoate = 3-methyl-2-oxobutanoate + H2O [RHEA:24809]
Step 4 of 4: branched-chain-amino-acid transaminase (EC 2.6.1.42). Genes: ilvE (GR170_02320, A0A6L7FZX4)
  L-isoleucine + 2-oxoglutarate = (S)-3-methyl-2-oxopentanoate + L-glutamate [RHEA:24801]
  L-leucine + 2-oxoglutarate = 4-methyl-2-oxopentanoate + L-glutamate [RHEA:18321]
  L-valine + 2-oxoglutarate = 3-methyl-2-oxobutanoate + L-glutamate [RHEA:24813]
